Organism: Malus domestica

Inferred computationally, by protein orthology, from the curated rice pathway; names of forms and residue numbers follow that pathway's proteins.

Steps:

Reaction 1: pantoyl lactone+beta-alanine->pantothenate
Reaction: pantoyl lactone + b-Ala => PanK
Takes place in: cytosol
Catalysed by: LOC103445414, pantoate-beta-alanine ligase activity (EC 6.3.2.1)
Where:
  pantoyl lactone = (R)-pantolactone
  b-Ala = beta-alanine zwitterion
  PanK = (R)-pantothenate
Leads on, in another pathway, to: Pantothenate kinase

Participating genes (1): LOC103445414

Pathway: Pantothenate biosynthesis III
Plant Reactome R-MDO-1119568; GO: pantothenate biosynthetic process (GO:0015940)

Parent pathway: Cofactor biosyntheses